Complement system in neuronal development and plasticity
Organism: Equus caballus. WikiPathways WP5090.
This pathway was inferred from Homo sapiens pathway WP5090.gpml (WP5090_r140406) with a 83.0% conversion rate.
Classified as: astrocyte; signaling pathway pertinent to the brain and nervous system; complement system pathway; neuron; neurodevelopmental disorder pathway; neural progenitor cell; microglial cell

The complement system can be activated through the classical, alternative or leptin pathway. Antigen-antibody complexes are recognised by C1q, which causes the sequential cleavages of C1r and C1s (classical pathway). Collectins and ficolins bind to MBL-associated serine proteases (lectin pathway). Activation of the alternative pathway involves spontaneous hydrolysis of C3 and subsequent cleavages by factors B, D and I. All cascades converge into a common pathway producing opsonins (C3b) that target cells for phagocytosis. Upon increasing activation, subcomponents C5b-C9 form the membrane attack complex (MAC), which induces cellular lysis. Smaller anaphylatoxins (C3a, C4a and C5a) mediate chemotaxis of immune cells and vasoactivation. Furthermore, complement regulator proteins such as SERPING1, Factor H, CSMD1 and CD59 negatively regulate the cascade. 

Additionally, C3d/CR2 signaling inhibits adult NPC proliferation (green). Anaphylatoxins and lectin components enhance migration (green). C5a-C5aR1 signaling contributes to NPC polarity and proliferation (blue). Apoptotic signaling, TGFβ, C1q, C3b and CR3 mediate selective synaptic pruning of weak synapses.

Interactions (the order is not curated; it follows the arrows of the diagram):
1. H₂O binds C3:H₂O complex
2. C3:H₂O complex + CFB binds CFP:CFBb:C3:H₂O complex + CFBa (catalysed by (CFD, Mg²⁺); PMID 32116493, 33670154)
3. C3 binds C3:H₂O complex (PMID 33670154)
4. C3 leads to C3a
5. C3 leads to C3b (catalysed by CFBb:C3b:CFP complex, CFP:CFBb:C3:H₂O complex; PMID 32116493, 31439935, 30886620)
6. C3 leads to C3b + C3a (catalysed by (C4b, C2b), CFBb:C3b:CFP complex; inhibited by (CR1, CSMD1); PMID 32116493, 33670154, 31439935)
7. C3b is converted to C3bi (catalysed by CFI; PMID 32116493)
8. C3b leads to C3f (PMID 17051160)
9. C3b binds CFBb:C3b:CFP complex
10. C3bi stimulates CR2 (LOC100057298) (PMID 28258193)
11. C3bi leads to C3dg (catalysed by CFI; PMID 30886620)
12. C3bi is converted to C3c (PMID 17051160)
13. C3bi stimulates ITGAX:ITGB2 complex (PMID 28258193)
14. C3bi stimulates ITGB2:ITGAM complex (PMID 28258193)
15. CR2 (LOC100057298) stimulates ([Antigen processing and presentation], [B cell activation]) (PMID 7753047)
16. C3dg stimulates CR2 (LOC100057298) (PMID 30886620)
17. C3dg stimulates CR2 (LOC100057298) (stimulated by IFNG; PMID 33599083)
18. ITGAX:ITGB2 complex stimulates [Phagocytosis]
19. ITGB2:ITGAM complex stimulates [Phagocytosis] (PMID 28258193)
20. CFBb:C3b:CFP complex binds CFBb:2xC3b:CFP complex (PMID 32116493)
21. C3b stimulates [Opsonisation]
22. C3b stimulates CR1 (PMID 18560619)
23. C3b binds CFBb:2xC3b:CFP complex
24. C3b binds C3b:C2b:C4b complex
25. C3b leads to C3b (PMID 29606485)
26. CR1 stimulates [Phagocytosis] (PMID 28258193)
27. C3b stimulates ITGB2:ITGAM complex
28. ITGB2:ITGAM complex stimulates [Phagocytosis]
29. FASLG stimulates FAS (PMID 6321612)
30. FAS stimulates (DEDD, CAP1 (LOC102149234))
31. (DEDD, CAP1 (LOC102149234)) cleaves (CASP8, CASP10)
32. (CASP8, CASP10) cleaves (CASP7, CASP3) (PMID 6321612)
33. (CASP7, CASP3) stimulates Apoptosis
34. CFP modifies CFP:CFBb:C3:H₂O complex
35. Antibodies binds Antigen
36. Antibodies stimulates C1QB:C1QA:C1QC complex
37. C1QB:C1QA:C1QC complex cleaves C1R (PMID 32116493)
38. C1QB:C1QA:C1QC complex leads to C1QB:C1QA:C1QC complex (stimulated by Phosphatidylserine)
39. C1R cleaves C1S (PMID 32116493)
40. C1QB:C1QA:C1QC complex binds C3b (PMID 31175934)
41. CYCS [mitochondria] leads to CYCS (catalysed by (BAK1, BAX); PMID 6321612)
42. CYCS binds APAF1:CYCS complex
43. APAF1:CYCS complex cleaves CASP9
44. CASP9 cleaves (CASP7, CASP3) (PMID 6321612)
45. HTRA2 [mitochondria] leads to (HTRA2, DIABLO) (catalysed by (BAK1, BAX); PMID 6321612)
46. (HTRA2, DIABLO) inhibits XIAP (PMID 6321612)
47. XIAP inhibits CASP9
48. XIAP inhibits (CASP7, CASP3) (PMID 6321612)
49. SERPING1 inhibits C1QB:C1QA:C1QC complex (PMID 22715882)
50. SUSD4 inhibits MBP:FCN3:COLEC10:COLEC12:MBL1P:MBL2:FCN1 (LOC100069029):FCN2:COLEC11 complex
51. SUSD4 inhibits C1QB:C1QA:C1QC complex
52. MBP:FCN3:COLEC10:COLEC12:MBL1P:MBL2:FCN1 (LOC100069029):FCN2:COLEC11 complex stimulates MASP1 (PMID 32116493)
53. MASP1 stimulates MASP2 (PMID 32116493)
54. DIABLO [mitochondria] leads to (HTRA2, DIABLO)
55. CFH inhibits C3b
56. CFH inhibits CFBb:C3b:CFP complex (PMID 31439935)
57. C1QA [nucleus] -> C1QA [nucleus] (transcription/translation) (stimulated by TGFB3:TGFB2:TGFB1 complex; PMID 33670154, 22715882, 29606485)
58. C1QA [nucleus] binds C1QB:C1QA:C1QC complex
59. C1QB:C1QA:C1QC complex leads to C1QB:C1QA:C1QC complex
60. APAF1 binds APAF1:CYCS complex (PMID 6321612)
61. BID is converted to BID (catalysed by (CASP8, CASP10); PMID 6321612)
62. BID stimulates (BAK1, BAX) (PMID 6321612)
63. C1QB [nucleus] -> C1QB [nucleus] (transcription/translation) (stimulated by TGFB3:TGFB2:TGFB1 complex; PMID 33670154, 22715882, 29606485)
64. C1QB [nucleus] binds C1QB:C1QA:C1QC complex
65. C2:C4B (LOC100059239):C4A (LOC100059239) complex is converted to (C4b, C2b) + (C4a, C2a) (catalysed by C1S, MASP2; PMID 32116493, 33670154)
66. (C4b, C2b) binds C3b:C2b:C4b complex (PMID 32116493)
67. CFB leads to CFBa (PMID 33670154)
68. CFB is converted to CFBb (catalysed by CFD; PMID 32116493)
69. CFBb binds CFBb:C3b:CFP complex (PMID 32116493)
70. C1QC [nucleus] -> C1QC [nucleus] (transcription/translation) (stimulated by TGFB3:TGFB2:TGFB1 complex; PMID 33670154, 22715882, 29606485)
71. C1QC [nucleus] binds C1QB:C1QA:C1QC complex
72. CFP binds CFBb:C3b:CFP complex
73. (C4a, C2a) stimulates ([Inflammation], [Chemotaxis])
74. CD55:CD46 (LOC100057500):CR1:CFH:CFI complex inhibits (C4b, C2b)
75. CD55:CD46 (LOC100057500):CR1:CFH:CFI complex inhibits C3b:C2b:C4b complex
76. CASP3 -- CASP3
77. CASP3 stimulates PLSCR1:PLSCR4:PLSCR3 complex
78. CASP3 inhibits ATP8B2:ATP11C:ATP11A:ATP10A:ATP8B3:ATP8B1 complex (PMID 31175934)
79. C4BPB:C4BPA:CD55:CD46 (LOC100057500):CR1:CFI complex inhibits CFBb:C3b:CFP complex
80. C4BPB:C4BPA:CD55:CD46 (LOC100057500):CR1:CFI complex inhibits CFBb:2xC3b:CFP complex
81. C3a stimulates C3AR1
82. C3AR1 stimulates ([Vasoconstriction], [Inflammation], [Chemotaxis])
83. CX3CL1 leads to CX3CL1
84. CX3CL1 stimulates CX3CR1 (PMID 31175934)
85. CX3CR1 stimulates [Phagocytosis]
86. C5 leads to C5a
87. C5 is converted to C5b (catalysed by C3b:C2b:C4b complex, CFBb:2xC3b:CFP complex; PMID 32116493, 33670154)
88. C5a stimulates C5AR2:C5AR1 complex (this step stimulates C5AR2:C5AR1 complex)
89. C5AR2:C5AR1 complex stimulates ([Vasoconstriction], [Inflammation], [Chemotaxis])
90. C5b binds C6:C8A:C7:C8G:C8B:C5b complex (inhibited by VTN; PMID 32116493, 18560619, 31439935)
91. C6:C8A:C7:C8G:C8B:C5b complex binds C9:C7:C8G:C8A:C6:C8B:C5b complex (inhibited by (CLU, CD59); PMID 30886620, 28345259)
92. C9:C7:C8G:C8A:C6:C8B:C5b complex stimulates [Cell lysis]
93. Phosphatidylserine:Phosphoethanolamine complex + ATP is converted to Phosphatidylserine:Phosphoethanolamine complex + (Pi, ADP) (catalysed by ATP8B2:ATP11C:ATP11A:ATP10A:ATP8B3:ATP8B1 complex)
94. C7:C8G:C8A:C6:C8B complex binds C6:C8A:C7:C8G:C8B:C5b complex
95. GAS6:PROS1 complex binds Phosphatidylserine
96. GAS6:PROS1 complex stimulates MERTK:AXL:TYRO3 complex
97. Phosphatidylserine <=> Phosphatidylserine (requires Ca²⁺; catalysed by PLSCR1:PLSCR4:PLSCR3 complex)
98. MERTK:AXL:TYRO3 complex stimulates [Phagocytosis]
99. MFGE8 binds Phosphatidylserine
100. MFGE8 stimulates ITGB3:FAM171B (ITGAV) complex
101. ITGB3:FAM171B (ITGAV) complex stimulates [Phagocytosis]
102. C5AR2:C5AR1 complex stimulates PRKCZ
103. PRKCZ stimulates PRKCI:PARD6B:PARD6A:PARD6G:PARD3 complex; PRKCI:PARD6B:PARD6A:PARD6G:PARD3 complex stimulates PRKCZ
104. PRKCI:PARD6B:PARD6A:PARD6G:PARD3 complex stimulates CRB2:CRB1:PATJ:PALS1 complex; CRB2:CRB1:PATJ:PALS1 complex stimulates PRKCI:PARD6B:PARD6A:PARD6G:PARD3 complex (PMID 16525119)
105. PRKCI:PARD6B:PARD6A:PARD6G:PARD3 complex stimulates [Cell polarity] (PMID 29606485)
106. PRKCI:PARD6B:PARD6A:PARD6G:PARD3 complex inhibits SCRIB:LLGL2:DLGAP5 complex (PMID 16525119)
107. PRKCI:PARD6B:PARD6A:PARD6G:PARD3 complex inhibits MARK3:MARK2:MARK1 complex; MARK3:MARK2:MARK1 complex inhibits PRKCI:PARD6B:PARD6A:PARD6G:PARD3 complex (PMID 16525119)
108. SCRIB:LLGL2:DLGAP5 complex inhibits PRKCI:PARD6B:PARD6A:PARD6G:PARD3 complex (PMID 16525119)
109. C9 binds C9:C7:C8G:C8A:C6:C8B:C5b complex
110. CSMD1 inhibits C9:C7:C8G:C8A:C6:C8B:C5b complex (PMID 33670154, 31439935, 28345259)

Genes and proteins (103): HTRA2, BAK1, PRKCI, MARK3, XIAP, PARD6B, PRKCZ, C5AR2, GAS6, SCRIB, MERTK, FASLG, CRB2, MFGE8, CX3CR1, LLGL2, ITGB3, MARK2, CRB1, PARD6A, DIABLO, PROS1, PATJ, DLGAP5, DEDD, FAS, MARK1, CASP7, AXL, ITGAV, CYCS, PARD6G, CASP9, TYRO3, BAX, PALS1, PARD3, BID, IFNG, CASP8, LOC102149234, CASP10, APAF1, CX3CL1, C6, ATP8B2, CR1, CD55, TGFB3, MBP, LOC100057298, ITGB2, FCN3, LOC100057500, C1R, C4BPB, CFP, COLEC10, C4BPA, COLEC12, C5, C8A, C3, PLSCR1, C7, VTN, CFD, TGFB2, PLSCR4, SERPING1, TGFB1, C8G, ATP11C, CFB, C5AR1, CFH, MBL2, LOC100069029, C2, MASP2, ITGAM, CSMD1, ITGAX, LOC100059239, C1QB, ATP11A, COLEC11, C1QA, C3AR1, ATP10A, C8B, ATP8B3, C1QC, C1S, SUSD4, CASP3, CFI, CLU, C9, ATP8B1, PLSCR3, MASP1, CD59

Metabolites: Ca²⁺ (CHEBI:29108), H₂O (CHEBI:15377), Pi (CHEBI:24838), Mg²⁺ (CHEBI:18420), ATP (CHEBI:30616), ADP (ChEBI 456216), Phosphatidylserine (CHEBI:18303), Phosphoethanolamine (CHEBI:17553)

Linked pathways: Antigen processing and presentation; Proliferation; Cell migration; Cell lysis; B cell activation; Vasoconstriction; Cell polarity; Inflammation; Opsonisation; Chemotaxis; Phagocytosis
Diagram labels: Synaptic pruning; Microbe Pathogen; Astrocytes; Neuron; Tickover; Mitochondria; Nucleus; Hippocampal neurogenesis and migration; NPC; Cytosol; Cell membrane; External granular Layer; Internal granule Layer; Extracellular matrix; Apical; Legend; mim-binding; GeneProduct; Data node of a gene or its product; Symmetric division; mim-conversion; Metabolite; Data node of a metabolite; Basolateral; mim-stimulation; Data node of a proteolytic fragment; Microglia; MAC; Pathway; Data node of a pathway; mim-catalysis; mim-inhibition; Translocation; Necessary stimulation; mim-cleavage; Neuronal Progenitor Cell; Embryonic NPC proliferation
Notes on components:
- CD46 (LOC100057500): Membrane Cofactor Protein
- BID: Truncated BID
Literature for components:
- MFGE8: PMID 22403545
- CR1: PMID 30886620
- CFH: PMID 18560619
- C3AR1: PMID 30886620
- SUSD4: PMID 28345259
- CFI: PMID 32116493, 30886620
- CD59: PMID 31439935
- Phosphatidylserine: PMID 31175934
- CR2 (LOC100057298): PMID 29606485
References:
- P4-ATPases: lipid flippases in cell membranes . PMID 24077738
- Carpanini SM et al. (2019) Therapeutic Inhibition of the Complement System in Diseases of the Central Nervous System Front Immunol.. PMID 30886620
- M D’Amelio et al. (2010) Neuronal caspase-3 signaling: not only cell death Cell Death Differ.. PMID 6321612
- Magdalon J et al. (2020) Complement System in Brain Architecture and Neurodevelopmental Disorders Front Neurosci.. PMID 32116493
- Coulthard LG et al. (2018) Complement: The Emerging Architect of the Developing Brain Trends Neurosci.. PMID 29606485
- JJ Neher et al. (2012) Primary phagocytosis of neurons by inflamed microglia: potential roles in neurodegeneration Frontiers in Pharmacology. PMID 22403545
- Stephan AH et al. (2012) The complement system: an unexpected role in synaptic pruning during development and disease Annu Rev Neurosci.. PMID 22715882
- Nonaka S et al. (2019) Microglial clearance of focal apoptotic synapses Neuroscience Letters. PMID 31175934
- Hogenaar JTT et al. (2021) Schizophrenia: Complement Cleaning or Killing Genes (Basel).. PMID 33670154
- Suzuki A et al. (2006) The PAR-aPKC system: lessons in polarity J Cell Sci.. PMID 16525119
- Woo JJ et al. (2020) The complement system in schizophrenia: where are we now and what's next? Mol Psychiatry.. PMID 31439935
- Janssen BJ et al. (2006) Structure of C3b reveals conformational changes that underlie complement activity Nature. PMID 17051160
- Papanastasiou M et al. (2017) Structural Implications for the Formation and Function of the Complement Effector Protein iC3b J Immunol.. PMID 28258193
- Barel M et al. (1995) Binding sites of the Epstein-Barr virus and C3d receptor (CR2, CD21) for its three intracellular ligands, the p53 anti-oncoprotein, the p68 calcium binding protein and the nuclear p120 ribonucleoprotein Mol Immunol.. PMID 7753047
- Blom AM (2017) The role of complement inhibitors beyond controlling inflammation J Intern Med.. PMID 28345259
- Mayilyan KR et al. (2008) The complement system in schizophrenia Drug News Perspect.. PMID 18560619
- Fatoba O et al. (2021) Complement cascade functions during brain development and neurodegeneration FEBS J.. PMID 33599083